Organism: Paenibacillus amylolyticus. Proteins placed by automatic annotation (unreviewed entries).

Sub-pathway: IMP from 5-formamido-1-(5-phospho-D-ribosyl)imidazole-4-carboxamide
Step 1 of 1: IMP cyclohydrolase (EC 3.5.4.10); phosphoribosylaminoimidazolecarboxamide formyltransferase (EC 2.1.2.3). Genes: purH (EC604_14150, A0A5M9WTL9)
  IMP + H2O = 5-formamido-1-(5-phospho-D-ribosyl)imidazole-4-carboxamide [RHEA:18445]
  (6R)-10-formyltetrahydrofolate + 5-amino-1-(5-phospho-beta-D-ribosyl)imidazole-4-carboxamide = 5-formamido-1-(5-phospho-D-ribosyl)imidazole-4-carboxamide + (6S)-5,6,7,8-tetrahydrofolate [RHEA:22192]

Sub-pathway: N(1)-(5-phospho-D-ribosyl)glycinamide from 5-phospho-alpha-D-ribose 1-diphosphate
Step 1 of 2: amidophosphoribosyltransferase (EC 2.4.2.14). Genes: purF (EC604_14130, A0A5M9WTK7)
  5-phospho-beta-D-ribosylamine + L-glutamate + diphosphate = 5-phospho-alpha-D-ribose 1-diphosphate + L-glutamine + H2O [RHEA:14905]
Step 2 of 2: phosphoribosylamine--glycine ligase (EC 6.3.4.13). Genes: purD (EC604_14155, A0A5M9WTP5)
  5-phospho-beta-D-ribosylamine + glycine + ATP = N(1)-(5-phospho-beta-D-ribosyl)glycinamide + ADP + phosphate + H(+) [RHEA:17453]

Sub-pathway: N(2)-formyl-N(1)-(5-phospho-D-ribosyl)glycinamide from N(1)-(5-phospho-D-ribosyl)glycinamide (10-formyl THF route)
Step 1 of 1: phosphoribosylglycinamide formyltransferase 1 (EC 2.1.2.2). Genes: purN (EC604_14145, A0A5M9WU84)
  N(1)-(5-phospho-beta-D-ribosyl)glycinamide + (6R)-10-formyltetrahydrofolate = N(2)-formyl-N(1)-(5-phospho-beta-D-ribosyl)glycinamide + (6S)-5,6,7,8-tetrahydrofolate + H(+) [RHEA:15053]

Sub-pathway: N(2)-formyl-N(1)-(5-phospho-D-ribosyl)glycinamide from N(1)-(5-phospho-D-ribosyl)glycinamide (formate route)
Step 1 of 1: phosphoribosylglycinamide formyltransferase 2 (EC 6.3.1.21). Genes: purT (EC604_21255, A0A5M9WXM8)
  N(1)-(5-phospho-beta-D-ribosyl)glycinamide + formate + ATP = N(2)-formyl-N(1)-(5-phospho-beta-D-ribosyl)glycinamide + ADP + phosphate + H(+) [RHEA:24829]

Sub-pathway: 5-amino-1-(5-phospho-D-ribosyl)imidazole from N(2)-formyl-N(1)-(5-phospho-D-ribosyl)glycinamide
Step 1 of 2: phosphoribosylformylglycinamidine synthase (EC 6.3.5.3). Genes: purS (BK131_23270, A0A100VPI9), purS (EC604_14115, A0A5M9WTJ0), purL (EC604_14125, A0A5M9WU53)
  N(2)-formyl-N(1)-(5-phospho-beta-D-ribosyl)glycinamide + L-glutamine + ATP + H2O = 2-formamido-N(1)-(5-O-phospho-beta-D-ribosyl)acetamidine + L-glutamate + ADP + phosphate + H(+) [RHEA:17129]
Step 1 of 2: phosphoribosylformylglycinamidine synthase (EC 6.3.5.3); glutaminase (EC 3.5.1.2). Genes: purQ (EC604_14120, A0A5M9WU17)
  N(2)-formyl-N(1)-(5-phospho-beta-D-ribosyl)glycinamide + L-glutamine + ATP + H2O = 2-formamido-N(1)-(5-O-phospho-beta-D-ribosyl)acetamidine + L-glutamate + ADP + phosphate + H(+) [RHEA:17129]
  L-glutamine + H2O = L-glutamate + NH4(+) [RHEA:15889]
Step 2 of 2: phosphoribosylformylglycinamidine cyclo-ligase (EC 6.3.3.1). Genes: purM (EC604_14140, A0A5M9WTW1)
  2-formamido-N(1)-(5-O-phospho-beta-D-ribosyl)acetamidine + ATP = 5-amino-1-(5-phospho-beta-D-ribosyl)imidazole + ADP + phosphate + H(+) [RHEA:23032]

Sub-pathway: 5-amino-1-(5-phospho-D-ribosyl)imidazole-4-carboxylate from 5-amino-1-(5-phospho-D-ribosyl)imidazole (N5-CAIR route)
Step 1 of 2: 5-(carboxyamino)imidazole ribonucleotide synthase (EC 6.3.4.18). Genes: purK (EC604_14100, A0A5M9WTK9)
  5-amino-1-(5-phospho-beta-D-ribosyl)imidazole + hydrogencarbonate + ATP = 5-carboxyamino-1-(5-phospho-D-ribosyl)imidazole + ADP + phosphate + 2 H(+) [RHEA:19317]
Step 2 of 2: 5-(carboxyamino)imidazole ribonucleotide mutase (EC 5.4.99.18). Genes: purE (EC604_14095, A0A5M9WU71)
  5-carboxyamino-1-(5-phospho-D-ribosyl)imidazole + H(+) = 5-amino-1-(5-phospho-D-ribosyl)imidazole-4-carboxylate [RHEA:13193]

Sub-pathway: 5-amino-1-(5-phospho-D-ribosyl)imidazole-4-carboxamide from 5-amino-1-(5-phospho-D-ribosyl)imidazole-4-carboxylate
Step 1 of 2: phosphoribosylaminoimidazolesuccinocarboxamide synthase (EC 6.3.2.6). Genes: purC (EC604_14110, A0A5M9WTM2)
  5-amino-1-(5-phospho-D-ribosyl)imidazole-4-carboxylate + L-aspartate + ATP = (2S)-2-[5-amino-1-(5-phospho-beta-D-ribosyl)imidazole-4-carboxamido]succinate + ADP + phosphate + 2 H(+) [RHEA:22628]
Step 2 of 2: adenylosuccinate lyase (EC 4.3.2.2). Genes: purB (EC604_14105, A0A5M9WTN5)
  (2S)-2-[5-amino-1-(5-phospho-beta-D-ribosyl)imidazole-4-carboxamido]succinate = 5-amino-1-(5-phospho-beta-D-ribosyl)imidazole-4-carboxamide + fumarate [RHEA:23920]
  N(6)-(1,2-dicarboxyethyl)-AMP = fumarate + AMP [RHEA:16853]

Sub-pathway: formate from 10-formyl-5,6,7,8-tetrahydrofolate
Step 1 of 1: formyltetrahydrofolate deformylase (EC 3.5.1.10). Genes: purU (EC604_06385, A0A5M9WPD9)
  (6R)-10-formyltetrahydrofolate + H2O = (6S)-5,6,7,8-tetrahydrofolate + formate + H(+) [RHEA:19833]

Pathway: IMP biosynthesis via de novo pathway (purine metabolism) in Paenibacillus amylolyticus.
